Pathway: alpha-Linolenic acid metabolism - Amycolatopsis mongoliensis
KEGG pathway amog00592
Organism: Amycolatopsis mongoliensis (Prokaryotes > Bacteria > Actinomycetota > Amycolatopsis)
The steps and any description are KEGG's general ones. This genome's genes are matched to them by orthology.
Class: Metabolism > Lipid metabolism

Reactions
* OPC8-CoA => trans-2-Enoyl-OPC8-CoA. OPC8-CoA + FAD <=> trans-2-Enoyl-OPC8-CoA + FADH2 (R07888, EC 1.3.3.6). Catalysed by acyl-CoA oxidase: QRX60_18955.
* 3-Oxo-OPC8-CoA => OPC6-CoA. OPC6-CoA + Acetyl-CoA <=> CoA + 3-Oxo-OPC8-CoA (R07891, EC 2.3.1.16). Catalysed by acetyl-CoA acyltransferase: QRX60_26505, QRX60_26950, QRX60_34255, QRX60_37475.
* OPC6-CoA => trans-2-Enoyl-OPC6-CoA. OPC6-CoA + FAD <=> trans-2-Enoyl-OPC6-CoA + FADH2 (R07892, EC 1.3.3.6). Catalysed by acyl-CoA oxidase: QRX60_18955.
* 3-Oxo-OPC6-CoA => OPC4-CoA. OPC4-CoA + Acetyl-CoA <=> CoA + 3-Oxo-OPC6-CoA (R07895, EC 2.3.1.16). Catalysed by acetyl-CoA acyltransferase: QRX60_26505, QRX60_26950, QRX60_34255, QRX60_37475.
* OPC4-CoA => trans-2-Enoyl-OPC4-CoA. OPC4-CoA + FAD <=> trans-2-Enoyl-OPC4-CoA + FADH2 (R07896, EC 1.3.3.6). Catalysed by acyl-CoA oxidase: QRX60_18955.
* 3-Oxo-OPC4-CoA => (+)-7-Isojasmonic acid CoA. (+)-7-Isojasmonic acid CoA + Acetyl-CoA <=> CoA + 3-Oxo-OPC4-CoA (R07899, EC 2.3.1.16). Catalysed by acetyl-CoA acyltransferase: QRX60_26505, QRX60_26950, QRX60_34255, QRX60_37475.
